Organism: Fusarium sporotrichioides. Proteins placed by automatic annotation (unreviewed entries).

Sub-pathway: L-homoserine from L-aspartate
Step 2 of 3: aspartate-semialdehyde dehydrogenase (EC 1.2.1.11). Genes: FSPOR_5674 (A0A395S710)
  L-aspartate 4-semialdehyde + phosphate + NADP(+) = 4-phospho-L-aspartate + NADPH + H(+) [RHEA:24284]
Step 3 of 3: homoserine dehydrogenase (EC 1.1.1.3). Genes: FSPOR_10032 (A0A395RMK2)
  L-homoserine + NADP(+) = L-aspartate 4-semialdehyde + NADPH + H(+) [RHEA:15761]

Not placed at a step:
Other members. Genes: FSPOR_446 (A0A395STR5)

Pathway: L-methionine biosynthesis via de novo pathway (amino-acid biosynthesis) in Fusarium sporotrichioides.
